BCLAF1: predicted functional interactions
Reactome functional interaction network. Organism: Homo sapiens.

- BCLAF1 has a predicted functional interaction (classifier score) with ALKBH3 (0.89), ASXL1 (0.89), CDK12 (0.89), ELK4 (0.89), FANCD2 (0.93), FXR1 (0.91), LATS1 (0.89), MTA3 (0.89), PHIP (0.91), PPHLN1 (0.88), PSME3 (0.89), RBBP6 (0.90), RNPS1 (0.93), SF3B1 (0.91), SFPQ (0.89), SPEN (0.89), SSRP1 (0.93), THOC1 (0.93), THRAP3 (0.96).